AGORA2 Elusimicrobium minutum Pei191: Cell wall biosynthesis
Organism: Elusimicrobium minutum Pei191
41 reactions and 19 genes.

- Acetyl-CoA + D-Glucosamine 1-phosphate → N-Acetyl-D-glucosamine 1-phosphate + Coenzyme A + proton in the cytosol. glucosamine-1-phosphate N-acetyltransferase (EC 2.3.1.157), encoded by EMIN_RS06580 and EMIN_RS06580.
- ATP + Ammonium + Undecaprenyl-diphospho-N-acetylmuramoyl-(N-acetylglucosamine)-L-alanyl-D-glutamyl-L-lysyl-D-alanyl-D-alanine → ADP + proton + hydrogenphosphate + Undecaprenyl-diphospho-N-acetylmuramoyl-(N-acetylglucosamine)-L-alanyl-D-glutaminyl-L-lysyl-D-alanyl-D-alanine in the cytosol. glutamine synthetase (uaaAgld) (EC 6.3.1.2), encoded by EMIN_RS03975.
- Glycerol 3-phosphate + fa6coa,Iso-C16:0 CoA Isohexadecanoyl-CoA ⇌ 1-hexadecanoyl-sn-glycerol 3-phosphate + Coenzyme A in the cytosol. Hexadecanoyl(palmitoyl)-glycerol-3-phosphate O-acyltransferase, encoded by EMIN_RS05660 and EMIN_RS03395.
- D-Glucosamine 1-phosphate ⇌ D-Glucosamine 6-phosphate in the cytosol. phosphoglucosamine mutase (EC 5.4.2.10), encoded by EMIN_RS06720 or EMIN_RS00580.
- Prenol-45n teichoic acid + 45 UDPglucose ⇌ 45 proton + Prenol-45n teichoic acid-glucose substituted + 45 UDP in the cytosol. Polyglycerol-phosphate alpha-glucosyltransferase, encoded by EMIN_RS00090.
- Glycerol 3-phosphate + Stearoyl-CoA (n-C18:0CoA) → 1-octadecanoyl-sn-glycerol 3-phosphate + Coenzyme A in the cytosol. Stearoyl-glycerol-3-phosphate O-acyltransferase, encoded by EMIN_RS03395 and EMIN_RS05660.
- Glycerol 3-phosphate + Tetradecanoyl-CoA (n-C14:0CoA) ⇌ 1-tetradecanoyl-sn-glycerol 3-phosphate + Coenzyme A in the cytosol. Tetradecanoyl-CoA(myristoyl)-glycerol-3-phosphate O-acyltransferase, encoded by EMIN_RS03395 and EMIN_RS05660.
- dTDP-4-dehydro-6-deoxy-alpha-D-glucose(2-) → dTDP-4-dehydro-6-deoxy-L-mannose(2-) in the cytosol. DTDP-4-Dehydrorhamnose 3, 5-Epimerase (EC 5.1.3.13), encoded by EMIN_RS04425.
- Myristoyllipoteichoic acid (n=24), linked, unsubstituted + 24 UDPglucose ⇌ 24 proton + Myristoyllipoteichoic acid (n=24), linked, glucose substituted + 24 UDP in the cytosol. Myristoyl-lipoteichoic acid synthesis n=24 linked glucose substituted, encoded by EMIN_RS00090.
- Palmitoyllipoteichoic acid (n=24), linked, unsubstituted + 24 UDPglucose ⇌ 24 proton + Palmitoyllipoteichoic acid (n=24), linked, glucose substituted + 24 UDP in the cytosol. Palmitoyl-lipoteichoic acid synthesis n=24 linked glucose substituted, encoded by EMIN_RS00090.
- Stearoyllipoteichoic acid (n=24), linked, unsubstituted + 24 UDPglucose ⇌ 24 proton + Stearoyllipoteichoic acid (n=24), linked, glucose substituted + 24 UDP in the cytosol. Stearoyl-lipoteichoic acsd synthesis n=24 linked glucose substituted, encoded by EMIN_RS00090.
- Anteisopentadecanoyllipoteichoic acid (n=24), linked, unsubstituted + 24 UDPglucose ⇌ Anteisopentadecanoyllipoteichoic acid (n=24), linked, glucose substituted + 24 proton + 24 UDP in the cytosol. Anteisopentadecanoyl-lipoteichoic acid synthesis n=24 linked glucose substituted, encoded by EMIN_RS00090.
- Anteisoheptadecanoyllipoteichoic acid (n=24), linked, unsubstituted + 24 UDPglucose ⇌ Anteisoheptadecanoyllipoteichoic acid (n=24), linked, glucose substituted + 24 proton + 24 UDP in the cytosol. Anteisoheptadecanoyl-lipoteichoic acid synthesis n=24 linked glucose substituted, encoded by EMIN_RS00090.
- Isotetradecanoyllipoteichoic acid (n=24), linked, unsubstituted + 24 UDPglucose ⇌ 24 proton + Isotetradecanoyllipoteichoic acid (n=24), linked, glucose substituted + 24 UDP in the cytosol. Isotetradecanoyl-lipoteichoic acid synthesis n=24 linked glucose substituted, encoded by EMIN_RS00090.
- Isopentadecanoyllipoteichoic acid (n=24), linked, unsubstituted + 24 UDPglucose ⇌ 24 proton + Isopentadecanoyllipoteichoic acid (n=24), linked, glucose substituted + 24 UDP in the cytosol. Isopentadecanoyl-lipoteichoic acid synthesis n=24 linked glucose substituted, encoded by EMIN_RS00090.
- Isohexadecanoyllipoteichoic acid (n=24), linked, unsubstituted + 24 UDPglucose ⇌ 24 proton + Isohexadecanoyllipoteichoic acid (n=24), linked, glucose substituted + 24 UDP in the cytosol. Isohexadecanoyl-lipoteichoic acid synthesis n=24 linked glucose substituted, encoded by EMIN_RS00090.
- Isoheptadecanoyllipoteichoic acid (n=24), linked, unsubstituted + 24 UDPglucose ⇌ 24 proton + Isoheptadecanoyllipoteichoic acid (n=24), linked, glucose substituted + 24 UDP in the cytosol. Isoheptadecanoyl-lipoteichoic acid synthesis n=24 linked glucose substituted, encoded by EMIN_RS00090.
- Myristoyllipoteichoic acid (n=24), linked, unsubstituted + 24 UDP-N-acetyl-alpha-D-glucosamine(2-) ⇌ 24 proton + Myristoyllipoteichoic acid (n=24), linked, N-acetyl-D-glucosamine + 24 UDP in the cytosol. myristoyl-lipoteichoic acid synthesis (n=24), linked, N-acetylglucosamine substituted (EC 2.7.8.-), encoded by EMIN_RS04580.
- Palmitoyllipoteichoic acid (n=24), linked, unsubstituted + 24 UDP-N-acetyl-alpha-D-glucosamine(2-) ⇌ 24 proton + Palmitoyllipoteichoic acid (n=24), linked, N-acetyl-D-glucosamine + 24 UDP in the cytosol. palmitoyl-lipoteichoic acid synthesis (n=24), linked, N-acetylglucosamine substituted (EC 2.7.8.-), encoded by EMIN_RS04580.
- Stearoyllipoteichoic acid (n=24), linked, unsubstituted + 24 UDP-N-acetyl-alpha-D-glucosamine(2-) ⇌ 24 proton + Stearoyllipoteichoic acid (n=24), linked, N-acetyl-D-glucosamine + 24 UDP in the cytosol. stearoyl-lipoteichoic acid synthesis (n=24), linked, N-acetylglucosamine substituted (EC 2.7.8.-), encoded by EMIN_RS04580.
- Anteisopentadecanoyllipoteichoic acid (n=24), linked, unsubstituted + 24 UDP-N-acetyl-alpha-D-glucosamine(2-) ⇌ Anteisopentadecanoyllipoteichoic acid (n=24), linked, N-acetyl-D-glucosamine + 24 proton + 24 UDP in the cytosol. anteisopentadecanoyl-lipoteichoic acid synthesis (n=24), linked, N-acetylglucosamine substituted (EC 2.7.8.-), encoded by EMIN_RS04580.
- Anteisoheptadecanoyllipoteichoic acid (n=24), linked, unsubstituted + 24 UDP-N-acetyl-alpha-D-glucosamine(2-) ⇌ Anteisoheptadecanoyllipoteichoic acid (n=24), linked, N-acetyl-D-glucosamine + 24 proton + 24 UDP in the cytosol. anteisoheptadecanoyl-lipoteichoic acid synthesis (n=24), linked, N-acetylglucosamine substituted (EC 2.7.8.-), encoded by EMIN_RS04580.
- Isotetradecanoyllipoteichoic acid (n=24), linked, unsubstituted + 24 UDP-N-acetyl-alpha-D-glucosamine(2-) ⇌ 24 proton + Isotetradecanoyllipoteichoic acid (n=24), linked, N-acetyl-D-glucosamine + 24 UDP in the cytosol. isotetradecanoyl-lipoteichoic acid synthesis (n=24), linked, N-acetylglucosamine substituted (EC 2.7.8.-), encoded by EMIN_RS04580.
- Isopentadecanoyllipoteichoic acid (n=24), linked, unsubstituted + 24 UDP-N-acetyl-alpha-D-glucosamine(2-) ⇌ 24 proton + Isopentadecanoyllipoteichoic acid (n=24), linked, N-acetyl-D-glucosamine + 24 UDP in the cytosol. isopentadecanoyl-lipoteichoic acid synthesis (n=24), linked, N-acetylglucosamine substituted (EC 2.7.8.-), encoded by EMIN_RS04580.
- Isohexadecanoyllipoteichoic acid (n=24), linked, unsubstituted + 24 UDP-N-acetyl-alpha-D-glucosamine(2-) ⇌ 24 proton + Isohexadecanoyllipoteichoic acid (n=24), linked, N-acetyl-D-glucosamine + 24 UDP in the cytosol. isohexadecanoyl-lipoteichoic acid synthesis (n=24), linked, N-acetylglucosamine substituted (EC 2.7.8.-), encoded by EMIN_RS04580.
- Isoheptadecanoyllipoteichoic acid (n=24), linked, unsubstituted + 24 UDP-N-acetyl-alpha-D-glucosamine(2-) ⇌ 24 proton + Isoheptadecanoyllipoteichoic acid (n=24), linked, N-acetyl-D-glucosamine + 24 UDP in the cytosol. isoheptadecanoyl-lipoteichoic acid synthesis (n=24), linked, N-acetylglucosamine substituted (EC 2.7.8.-), encoded by EMIN_RS04580.
- proton + Nicotinamide adenine dinucleotide phosphate - reduced + UDP-N-acetyl-3-O-(1-carboxyvinyl)-D-glucosamine → Nicotinamide adenine dinucleotide phosphate + UDP-N-acetylmuramate in the cytosol. UDP-N-acetylenolpyruvoylglucosamine reductase (EC 1.1.1.158), encoded by EMIN_RS06470.
- L-alanine + ATP + UDP-N-acetylmuramate → ADP + proton + hydrogenphosphate + UDP-N-acetylmuramoyl-L-alanine in the cytosol. UDP-N-acetylmuramoyl-L-alanine synthetase (EC 6.3.2.8), encoded by EMIN_RS00190.
- ATP + D-Glutamate + UDP-N-acetylmuramoyl-L-alanine → ADP + proton + hydrogenphosphate + UDP-N-acetylmuramoyl-L-alanyl-D-glutamate in the cytosol. UDP-N-acetylmuramoyl-L-alanyl-D-glutamate synthetase (EC 6.3.2.9), encoded by EMIN_RS07720.
- meso-2,6-Diaminoheptanedioate + ATP + UDP-N-acetylmuramoyl-L-alanyl-D-glutamate → ADP + proton + hydrogenphosphate + UDP-N-acetylmuramoyl-L-alanyl-D-gamma-glutamyl-meso-2,6-diaminopimelate in the cytosol. UDP-N-acetylmuramoyl-L-alanyl-D-glutamyl-meso-2,6-diaminopimelate synthetase (EC 6.3.2.13), encoded by EMIN_RS07715.
- D-Alanyl-D-alanine + ATP + UDP-N-acetylmuramoyl-L-alanyl-D-gamma-glutamyl-meso-2,6-diaminopimelate → ADP + proton + hydrogenphosphate + UDP-N-acetylmuramoyl-L-alanyl-D-glutamyl-meso-2,6-diaminopimeloyl-D-alanyl-D-alanine in the cytosol. UDP-N-acetylmuramoyl-L-alanyl-D-glutamyl-meso-2,6-diaminopimeloyl-D-alanyl-D-alanine synthetase (EC 6.3.2.15), no gene assigned.
- Undecaprenyl phosphate + UDP-N-acetylmuramoyl-L-alanyl-D-glutamyl-meso-2,6-diaminopimeloyl-D-alanyl-D-alanine → Undecaprenyl-diphospho-N-acetylmuramoyl-L-alanyl-D-glutamyl-meso-2,6-diaminopimeloyl-D-alanyl-D-alanine + UMP in the cytosol. phospho-N-acetylmuramoyl-pentapeptide-transferase (meso-2,6-diaminopimelate) (EC 2.7.8.13), encoded by EMIN_RS06375.
- UDP-N-acetyl-alpha-D-glucosamine(2-) + Undecaprenyl-diphospho-N-acetylmuramoyl-L-alanyl-D-glutamyl-meso-2,6-diaminopimeloyl-D-alanyl-D-alanine → proton + Undecaprenyl-diphospho-N-acetylmuramoyl-(N-acetylglucosamine)-L-ala-D-glu-meso-2,6-diaminopimeloyl-D-ala-D-ala + UDP in the cytosol. UDP-N-acetylglucosamine-N-acetylmuramyl-(pentapeptide)pyrophosphoryl-undecaprenol N-acetylglucosamine transferase (EC 2.4.1.227), encoded by EMIN_RS06365.
- ATP + Ammonium + Undecaprenyl-diphospho-N-acetylmuramoyl-(N-acetylglucosamine)-L-ala-D-glu-meso-2,6-diaminopimeloyl-D-ala-D-ala → ADP + proton + hydrogenphosphate + Undecaprenyl-diphospho-N-acetylmuramoyl-(N-acetylglucosamine)-L-alanyl-D-glutaminyl-meso-2,6-diaminopimeloyl-D-alanyl-D-alanine in the cytosol. glutamine synthetase (uaagmda) (EC 6.3.1.2), encoded by EMIN_RS03975.
- Peptidoglycan polymer (n-1 subunits) + proton + Undecaprenyl-diphospho-N-acetylmuramoyl-(N-acetylglucosamine)-L-ala-D-glu-meso-2,6-diaminopimeloyl-D-ala-D-ala → Peptidoglycan polymer (n subunits) + Carbon dioxide + Undecaprenyl diphosphate in the cytosol. Peptidoglycan subunit synthesis, encoded by EMIN_RS04290 or EMIN_RS07965.
- Water + Undecaprenyl diphosphate → proton + hydrogenphosphate + Undecaprenyl phosphate in the cytosol. undecaprenyl-diphosphatase (EC 3.6.1.27), encoded by EMIN_RS06560.
- UDP-N-acetyl-alpha-D-glucosamine(2-) + Undecaprenyl phosphate → UMP + Undecaprenyl diphospho N-acetyl-glucosamine in the cytosol. UDP-N-acetylglucosamine:undecaprenylphosphate N-acetylglucosamine -1-phosphate transferase (EC 2.7.8.33), encoded by EMIN_RS04580.
- UDP-N-acetylmuramoyl-L-alanyl-gamma-D-glutamyl-L-lysyl-D-alanyl-D-alanine + Undecaprenyl phosphate → Undecaprenyl-diphospho-N-acetylmuramoyl-L-alanyl-gamma-D-glutamyl-L-lysyl-D-alanyl-D-alanine + UMP in the cytosol. phospho-N-acetylmuramoyl-pentapeptide-transferase (gamma-glutamate) (EC 2.7.8.13), encoded by EMIN_RS06375.
- Undecaprenyl-diphospho-N-acetylmuramoyl-L-alanyl-gamma-D-glutamyl-L-lysyl-D-alanyl-D-alanine + UDP-N-acetyl-alpha-D-glucosamine(2-) → proton + Undecaprenyl-diphospho-N-acetylmuramoyl-(N-acetylglucosamine)-L-alanyl-gamma-D-glutamyl-L-lysyl-D-alanyl-D-alanine + UDP in the cytosol. UDP-N-acetylglucosamine-N-acetylmuramyl-(pentapeptide)pyrophosphoryl-undecaprenol N-acetylglucosamine transferase (EC 2.4.1.227), encoded by EMIN_RS06365.
- ATP + Ammonium + Undecaprenyl-diphospho-N-acetylmuramoyl-(N-acetylglucosamine)-L-alanyl-gamma-D-glutamyl-L-lysyl-D-alanyl-D-alanine → ADP + proton + hydrogenphosphate + Undecaprenyl-diphospho-N-acetylmuramoyl-(N-acetylglucosamine)-L-alanyl-D-isoglutaminyl-L-lysyl-D-alanyl-D-alanine in the cytosol. glutamine synthetase (uaaGgla) (EC 6.3.1.2), encoded by EMIN_RS03975.
- Farnesyl diphosphate + 8 Isopentenyl diphosphate → 8 Diphosphate + Undecaprenyl diphosphate in the cytosol. Undecaprenyl diphosphate synthase (EC 2.5.1.31), encoded by EMIN_RS03630.